MapMan bin: Multi-process regulation > circadian clock system > transcriptional CCA1 coregulator (CSU4)
Species: Brassica oleracea
Database: MapMan bin assignment (PLAZA 5.0)
Identifier: 27.1.2
Parent bin: Multi-process regulation > circadian clock system

Genes assigned to this bin (2):
- BolC3t18571H
- BolC9t53845H
